Organism: Solanum tuberosum
Source: MapMan bin assignment (PLAZA 5.0)

Ribose isomerase (3):
LOC102603019, LOC102581814, LOC102588569

3-epimerase (1):
- PGSC0003DMG400023059

Transketolase (3):
LOC102588555, PGSC0003DMG400014756, TK

Transaldolase (1):
PGSC0003DMG402028027

MapMan bin: Carbohydrate metabolism > oxidative pentose phosphate pathway > non-oxidative phase
Identifier: 3.9.2
Parent bin: Carbohydrate metabolism > oxidative pentose phosphate pathway
Child terms with annotated genes: Carbohydrate metabolism > oxidative pentose phosphate pathway > non-oxidative phase > ribose 5-phosphate isomerase (3); Carbohydrate metabolism > oxidative pentose phosphate pathway > non-oxidative phase > ribulose-phosphate 3-epimerase (1); Carbohydrate metabolism > oxidative pentose phosphate pathway > non-oxidative phase > transketolase (3); Carbohydrate metabolism > oxidative pentose phosphate pathway > non-oxidative phase > transaldolase (1)
